Pathway: Calcium signaling pathway - Marmota marmota marmota (Alpine marmot)
KEGG pathway mmma04020
Organism: Marmota marmota marmota (Alpine marmot) (Eukaryotes > Animals > Mammals > Rodents)
Projected from a reference pathway through KEGG orthologs, so not all of it need apply to this organism.
Class: Environmental Information Processing > Signal transduction

## Interactions and regulation (reference wiring, genes placed by orthology)
* Key: -> activation, -| inhibition, => induced expression, =| repressed expression, --- binding, -+- dissociation, ..> indirect effect, -/- lost interaction, ... state change.
* Slc8a1/Slc8a2 is linked to Sodium cation and Calcium cation (relation type not given)
* Calcium cation is linked to Plcd4/Plcd1/Plcd3 and Mcu (relation type not given)
* Plcd4/Plcd1/Plcd3 is linked to Itpr1/Itpr2/Itpr3 via D-myo-Inositol 1,4,5-trisphosphate
* Plcd4/Plcd1/Plcd3 is linked to Prkca/Prkcb/Prkcg via Diacylglycerol
* Itpr1/Itpr2/Itpr3 is linked to Calcium cation (relation type not given)
* Prkca/Prkcb/Prkcg is linked to Calcium cation (relation type not given)
* Chrm1 group (Chrm1, Chrm3, Chrm5, Adrb1, Adrb2, Adrb3, Drd1, Hrh2, Htr4, Htr5a, Htr6, Htr7, Adora2a, Adora2b, Drd5, 107155712 [HTR5]) -> Gnas/Gnal/107137583 [GNAS]
* Gnas/Gnal/107137583 [GNAS] -> Adcy1 group (Adcy1, Adcy2, Adcy3, Adcy4, Adcy7, Adcy8, Adcy9)
* Adcy1 group is linked to Prkaca/Prkacb/107135580 [PKA] via 3',5'-Cyclic AMP
* Prkaca/Prkacb/107135580 [PKA] -| Pln (phosphorylation)
* Pln -| Atp2a1/Atp2a2/Atp2a3
* Atp2a1/Atp2a2/Atp2a3 is linked to Calcium cation (relation type not given)
* Atp2b1 group (Atp2b1, Atp2b4, Atp2b2, Atp2b3) is linked to Calcium cation (relation type not given)
* Stim1/Stim2 -> Orai1/Orai2/Orai3
* Orai1/Orai2/Orai3 is linked to Calcium cation (relation type not given)
* Sln group (Sln, Arln, Erln, 107158207 [MRLN], 107158220 [MRLN]) -| Atp2a1/Atp2a2/Atp2a3
* The complex of Vdac1/Vdac3/107146908 [VDAC1] + Ppif + Slc25a31/Slc25a4/Slc25a5 is linked to Calcium cation (relation type not given)
* Tnnc1 is linked to Calcium cation (relation type not given)
* Cacna1c group (Cacna1c, Cacna1d, Cacna1f, Cacna1s) is linked to Calcium cation (relation type not given)
* Cacna1c group -> Ryr1/Ryr2/Ryr3
* Ryr1/Ryr2/Ryr3 is linked to Calcium cation (relation type not given)
* Cacna1b/Cacna1e is linked to Calcium cation (relation type not given)
* Cacna1g/Cacna1h/Cacna1i is linked to Calcium cation (relation type not given)
* Grin1 group (Grin1, Grin2a, Grin2b, Grin2c, Grin2d, Grin3b, P2rx1, P2rx3, P2rx4, P2rx5, P2rx6, P2rx7, 107148489 [CHRNA7], 125610679 [GRIN3A]) is linked to Calcium cation (relation type not given)
* Hrc --- Atp2a1/Atp2a2/Atp2a3
* Phkg2 group (Phkg2, Phkg1, Phka2, Phkb, Phka1) --- Calm2 group (Calm2, Calml4, Calm1, Calm3, Calml6, 107150315 [CALM], 107150317 [CALM], 107153315 [CALM])
* Calm2 group -> Mylk2 group (Mylk2, Mylk, Mylk4, 107144901 [MYLK]); Pde1a/Pde1c/Pde1b; Adcy1/Adcy3/Adcy8
* Calm2 group is linked to Calcium cation (relation type not given)
* Calm2 group --- Nos1/Nos2/Nos3
* Ppp3ca group (Ppp3ca, Ppp3cc, Ppp3cb, Ppp3r1, Ppp3r2) --- Calm2 group
* Ppp3ca group -> Nfatc1 group (Nfatc1, Nfatc2, Nfatc3, Nfatc4); Tfeb (dephosphorylation)
* Camk1g group (Camk1g, Camk1, Camk1d, Camk2d, Camk2a, Camk2b, Camk2g, Camk4) --- Calm2 group
* Egf group (Egf, Tgfa, Pdgfa, Pdgfc, Pdgfd, Fgf1, Fgf7, Fgf20, Fgf18, Fgf8, Fgf10, Fgf5, Fgf17, Fgf6, Fgf3, Fgf4, Fgf22, Fgf16, Fgf19, Fgf21, Fgf23, Vegfa, Vegfb, Vegfc, Vegfd, Ngf, Hgf, Mst1, Gdnf, 107142234 [FGF], 107161066 [FGF23]) -> Egfr group (Egfr, Erbb2, Pdgfra, Pdgfrb, Fgfr1, Fgfr2, Fgfr3, Fgfr4, Flt1, Flt4, Kdr, Ntrk1, Ntrk2, Ntrk3, Met, Mst1r, Ret)
* Egfr group -> Plcg1/Plcg2
* Plcg1/Plcg2 is linked to Itpr1/Itpr2/Itpr3 via D-myo-Inositol 1,4,5-trisphosphate
* Plcg1/Plcg2 is linked to Prkca/Prkcb/Prkcg via Diacylglycerol
* F2r group (F2r, Bdkrb1, Bdkrb2, Chrm1, Chrm2, Chrm3, Adra1a, Adra1b, Adra1d, Hrh1, Htr2b, Htr2a, Htr2c, Agtr1, Grpr, Cckar, Cckbr, Cxcr4, Ednra, Ednrb, Ntsr1, Tacr1, Tacr2, Tacr3, Avpr1a, Avpr1b, Oxtr, Lhcgr, Ptger1, Ptger3, Ptgfr, Ptafr, Trhr, Ltb4r2, Cysltr1, Cysltr2, Grm1, Grm5) -> Gna11 group (Gna11, Gna14, Gna15, 107148216 [GNAQ])
* Gna11 group -> Plcb3 group (Plcb3, Plcb2, Plcb1, 107145524 [PLCB])
* Plcb3 group is linked to Itpr1/Itpr2/Itpr3 via D-myo-Inositol 1,4,5-trisphosphate
* Plcb3 group is linked to Prkca/Prkcb/Prkcg via Diacylglycerol
* Plce1 is linked to Itpr1/Itpr2/Itpr3 via D-myo-Inositol 1,4,5-trisphosphate
* Plce1 is linked to Prkca/Prkcb/Prkcg via Diacylglycerol
* Plce1 is linked to 3',5'-Cyclic AMP (relation type not given)
* Plcz1 is linked to Itpr1/Itpr2/Itpr3 via D-myo-Inositol 1,4,5-trisphosphate
* Plcz1 is linked to Prkca/Prkcb/Prkcg via Diacylglycerol
* Casq1/Casq2 --- the complex of Asph + Ryr1/Ryr2/Ryr3
* Ptk2b is linked to Calcium cation (relation type not given)
* Cd38 is linked to Ryr1/Ryr2/Ryr3 via Cyclic ADP-ribose
* Cd38 is linked to ATP and NADH (relation type not given)
* Cd38 is linked to Tpcn1/Tpcn2 via Nicotinic acid adenine dinucleotide phosphate
* Tpcn1/Tpcn2 is linked to Calcium cation (relation type not given)
* Sphk2/Sphk1 is linked to Sphingosine 1-phosphate (relation type not given)
* 1-Phosphatidyl-1D-myo-inositol 3,5-bisphosphate is linked to Tpcn1/Tpcn2 and Mcoln1/Mcoln2/Mcoln3 (relation type not given)
* Mcoln1/Mcoln2/Mcoln3 is linked to Calcium cation (relation type not given)
* Itpka/Itpkb/Itpkc is linked to Calcium cation (relation type not given)

## Genes
* Asph (107142431): aspartyl/asparaginyl beta-hydroxylase isoform X9 [K00476; EC 1.14.11.16]
* Phkg2 (107146959): phosphorylase b kinase gamma catalytic chain, liver/testis isoform isoform X1 [K00871; EC 2.7.11.19]
* Phkg1 (107147003): phosphorylase b kinase gamma catalytic chain, skeletal muscle/heart isoform isoform X1 [K00871; EC 2.7.11.19]
* Mylk2 (107139055): myosin light chain kinase 2, skeletal/cardiac muscle [K00907; EC 2.7.11.18]
* Mylk (107143236): myosin light chain kinase, smooth muscle isoform X1 [K00907; EC 2.7.11.18]
* 107144901: myosin light chain kinase 3 isoform X9 [K00907; EC 2.7.11.18]
* Mylk4 (107159549): myosin light chain kinase family member 4 isoform X1 [K00907; EC 2.7.11.18]
* Itpka (107138200): inositol-trisphosphate 3-kinase A isoform X1 [K00911; EC 2.7.1.127]
* Itpkb (107140488): inositol-trisphosphate 3-kinase B isoform X2 [K00911; EC 2.7.1.127]
* Itpkc (107151450): inositol-trisphosphate 3-kinase C isoform X1 [K00911; EC 2.7.1.127]
* Plcg1 (107138082): 1-phosphatidylinositol 4,5-bisphosphate phosphodiesterase gamma-1 [K01116; EC 3.1.4.11]
* Cd38 (107139142): ADP-ribosyl cyclase/cyclic ADP-ribose hydrolase 1 [K01242; EC 3.2.2.6, 2.4.99.20]
* Calm2 (107137302): calmodulin-2 isoform X1 [K02183]
* Calml4 (107137985): LOW QUALITY PROTEIN: calmodulin-like protein 4 [K02183]
* Calm1 (107149860): calmodulin-1 [K02183]
* 107150315: calmodulin-like [K02183]
* 107150317: calmodulin-like protein 3 [K02183]
* Calm3 (107151326): calmodulin-3 [K02183]
* 107153315: calmodulin-like [K02183]
* Calml6 (107155450): calmodulin-like protein 6 [K02183]
* Ngf (107156186): nerve growth factor, beta [K02582]
* Prkca (107158309): protein kinase C alpha type [K02677; EC 2.7.11.13]
* Ntrk1 (107156672): high affinity nerve growth factor receptor [K03176; EC 2.7.10.1]
* F2r (107152260): proteinase-activated receptor 1 [K03914]
* Bdkrb1 (107145699): B1 bradykinin receptor [K03915]
* Bdkrb2 (107150360): B2 bradykinin receptor [K03916]
* Chrm1 (107135940): muscarinic acetylcholine receptor M1 [K04129]
* Chrm2 (107149189): muscarinic acetylcholine receptor M2 [K04130]
* Chrm3 (107150312): muscarinic acetylcholine receptor M3 [K04131]
* Chrm5 (107137816): muscarinic acetylcholine receptor M5 [K04133]
* Adra1a (107153902): alpha-1A adrenergic receptor isoform X1 [K04135]
* Adra1b (107148066): adrenergic receptor alpha-1B [K04136]
* Adra1d (107144749): adrenergic receptor alpha-1D [K04137]
* Adrb1 (107149908): adrenergic receptor beta-1 [K04141]
* Adrb2 (107142485): adrenergic receptor beta-2 [K04142]
* Adrb3 (107155352): adrenergic receptor beta-3 [K04143]
* Drd1 (107148153): dopamine receptor D1 [K04144]
* Hrh1 (107150081): histamine receptor H1 [K04149]
* Hrh2 (107148023): histamine receptor H2 [K04150]
* Htr2b (107138783): 5-hydroxytryptamine receptor 2 [K04157]
* Htr2a (107140863): 5-hydroxytryptamine receptor 2 [K04157]
* Htr2c (107152477): 5-hydroxytryptamine receptor 2 [K04157]
* Htr4 (107135670): 5-hydroxytryptamine receptor 4 [K04160]
* 107155712: 5-hydroxytryptamine receptor 5 [K04161]
* Htr5a (107156301): 5-hydroxytryptamine receptor 5 [K04161]
* Htr6 (107141665): 5-hydroxytryptamine receptor 6 [K04162]
* Htr7 (107154405): 5-hydroxytryptamine receptor 7 [K04163]
* Agtr1 (107143327): type-1 angiotensin II receptor [K04166]
* Grpr (107144346): gastrin-releasing peptide receptor [K04169]
* Cxcr4 (107136819): C-X-C chemokine receptor type 4 [K04189]
* Cckar (107139012): cholecystokinin receptor type A [K04194]
* Cckbr (107133846): cholecystokinin B receptor [K04195]
* Ednra (107141249): endothelin-1 receptor [K04197]
* Ednrb (107153782): endothelin receptor type B [K04198]
* Ntsr1 (107156156): neurotensin receptor 1 [K04211]
* Tacr1 (107154242): tachykinin receptor 1 [K04222]
* Tacr2 (107154769): tachykinin receptor 2 [K04223]
* Tacr3 (107141216): tachykinin receptor 3 [K04224]
* Avpr1a (107140099): arginine vasopressin receptor 1A [K04226]
* Avpr1b (107140378): arginine vasopressin receptor 1B [K04227]
* Oxtr (107150177): oxytocin receptor [K04229]
* Lhcgr (107137114): lutropin-choriogonadotropic hormone receptor isoform X1 [K04248]
* Ptger1 (107144975): prostaglandin E2 receptor EP1 subtype [K04258]
* Ptger3 (107146416): prostaglandin E2 receptor EP3 subtype isoform X3 [K04260]
* Ptgfr (107146470): prostaglandin F receptor [K04262]
* Adora2a (107154648): adenosine receptor A2a [K04266]
* Adora2b (107160170): adenosine receptor A2b [K04267]
* Ptafr (107142059): platelet-activating factor receptor [K04279]
* Trhr (107142941): thyrotropin-releasing hormone receptor [K04282]
* Ltb4r2 (107147504): leukotriene B4 receptor 2 [K04297]
* Cysltr1 (107160935): cysteinyl leukotriene receptor 1 [K04322]
* Cysltr2 (107140862): cysteinyl leukotriene receptor 2 [K04323]
* 107135580: cAMP-dependent protein kinase catalytic subunit beta [K04345; EC 2.7.11.11]
* Prkaca (107144974): cAMP-dependent protein kinase catalytic subunit alpha [K04345; EC 2.7.11.11]
* Prkacb (107158295): cAMP-dependent protein kinase catalytic subunit beta isoform X1 [K04345; EC 2.7.11.11]
* Ppp3ca (107141348): protein phosphatase 3 catalytic subunit alpha isoform X1 [K04348; EC 3.1.3.16]
* Ppp3cc (107153931): serine/threonine-protein phosphatase 2B catalytic subunit gamma isoform isoform X1 [K04348; EC 3.1.3.16]
* Ppp3cb (107154781): serine/threonine-protein phosphatase 2B catalytic subunit beta isoform isoform X1 [K04348; EC 3.1.3.16]
* Egf (107141390): LOW QUALITY PROTEIN: pro-epidermal growth factor [K04357]
* Fgf7 (107138118): fibroblast growth factor 7 [K04358]
* 107142234: fibroblast growth factor 4-like [K04358]
* Fgf20 (107142609): fibroblast growth factor 20 [K04358]
* Fgf18 (107147961): fibroblast growth factor 18 [K04358]
* Fgf8 (107149993): fibroblast growth factor 8 [K04358]
* Fgf10 (107151908): fibroblast growth factor 10 [K04358]
* Fgf5 (107153651): fibroblast growth factor 5 isoform X1 [K04358]
* Fgf17 (107153940): fibroblast growth factor 17 isoform X1 [K04358]
* Fgf6 (107154986): fibroblast growth factor 6 [K04358]
* Fgf3 (107156889): fibroblast growth factor 3 [K04358]
* Fgf4 (107156928): fibroblast growth factor 4 [K04358]
* Fgf22 (107157551): fibroblast growth factor 22 isoform X1 [K04358]
* Fgf16 (107159277): fibroblast growth factor 16 [K04358]
* Pdgfa (107155905): platelet-derived growth factor subunit A [K04359]
* Ntrk2 (107159490): BDNF/NT-3 growth factors receptor isoform X2 [K04360; EC 2.7.10.1]
* Egfr (107146095): epidermal growth factor receptor isoform X1 [K04361; EC 2.7.10.1]
* Fgfr1 (107155394): fibroblast growth factor receptor 1 isoform X2 [K04362; EC 2.7.10.1]
* Pdgfra (107139238): platelet-derived growth factor receptor alpha [K04363; EC 2.7.10.1]
* Nfatc1 (107153998): nuclear factor of activated T-cells, cytoplasmic 1 isoform X5 [K04446]
* Camk2d (107141405): calcium/calmodulin-dependent protein kinase type II subunit delta isoform X9 [K04515; EC 2.7.11.17]
* Camk2a (107142680): calcium/calmodulin-dependent protein kinase type II subunit alpha isoform X1 [K04515; EC 2.7.11.17]
* Camk2b (107146068): calcium/calmodulin-dependent protein kinase type II subunit beta isoform X1 [K04515; EC 2.7.11.17]
* Camk2g (107158156): calcium/calmodulin-dependent protein kinase type II subunit gamma isoform X1 [K04515; EC 2.7.11.17]
* Grm1 (107156011): metabotropic glutamate receptor 1 [K04603]
* Grm5 (107135439): metabotropic glutamate receptor 5 isoform X1 [K04604]
* Gnas (107137572): neuroendocrine secretory protein 55 [K04632]
* 107137583: guanine nucleotide-binding protein G(s) subunit alpha [K04632]
* Gnal (107159455): guanine nucleotide-binding protein G(olf) subunit alpha [K04633]
* 107148216: guanine nucleotide-binding protein G(q) subunit alpha [K04634]
* Gna11 (107157430): guanine nucleotide-binding protein subunit alpha-11 [K04635]
* Gna14 (107148295): guanine nucleotide-binding protein subunit alpha-14 [K04636]
* Gna15 (107157431): guanine nucleotide-binding protein subunit alpha-15 [K04637]
* Sphk2 (107151284): sphingosine kinase 2 isoform X1 [K04718; EC 2.7.1.91]
* Sphk1 (107157756): sphingosine kinase 1 isoform X1 [K04718; EC 2.7.1.91]
* 107148489: CHRNA7-FAM7A fusion protein isoform X1 [K04809]
* Cacna1b (107159103): LOW QUALITY PROTEIN: voltage-dependent N-type calcium channel subunit alpha-1B [K04849]
* Cacna1c (107154890): voltage-dependent L-type calcium channel subunit alpha-1C isoform X1 [K04850]
* Cacna1d (107149619): voltage-dependent L-type calcium channel subunit alpha-1D isoform X1 [K04851]
* Cacna1e (107147324): voltage-dependent R-type calcium channel subunit alpha-1E isoform X1 [K04852]
* Cacna1f (107159825): voltage-dependent L-type calcium channel subunit alpha-1F isoform X1 [K04853]
* Cacna1g (107150663): voltage-dependent T-type calcium channel subunit alpha-1G isoform X2 [K04854]
* Cacna1h (107146509): LOW QUALITY PROTEIN: voltage-dependent T-type calcium channel subunit alpha-1H [K04855]
* Cacna1i (107155773): LOW QUALITY PROTEIN: voltage-dependent T-type calcium channel subunit alpha-1I [K04856]
* Cacna1s (107140653): voltage-dependent L-type calcium channel subunit alpha-1S [K04857]
* Itpr1 (107150041): inositol 1,4,5-trisphosphate receptor type 1 isoform X11 [K04958]
* Itpr2 (107152732): inositol 1,4,5-trisphosphate receptor type 2 isoform X2 [K04959]
* Itpr3 (107143606): inositol 1,4,5-trisphosphate receptor type 3 isoform X1 [K04960]
* Ryr1 (107151657): LOW QUALITY PROTEIN: ryanodine receptor 1 [K04961]
* Ryr2 (107157936): ryanodine receptor 2 [K04962]
* Ryr3 (107137664): ryanodine receptor 3 [K04963]
* Mcoln1 (107157476): mucolipin-1 [K04992]
* Mcoln2 (107158283): mucolipin-2 isoform X1 [K04993]
* Mcoln3 (107158282): mucolipin-3 [K04994]
* Erbb2 (107160020): receptor tyrosine-protein kinase erbB-2 [K05083; EC 2.7.10.1]
* Pdgfrb (107154281): platelet-derived growth factor receptor beta [K05089; EC 2.7.10.1]
* Fgfr2 (107152829): fibroblast growth factor receptor 2 isoform X1 [K05093; EC 2.7.10.1]
* Fgfr3 (107139080): fibroblast growth factor receptor 3 isoform X2 [K05094; EC 2.7.10.1]
* Fgfr4 (107144715): fibroblast growth factor receptor 4 [K05095; EC 2.7.10.1]
* Flt1 (107140770): vascular endothelial growth factor receptor 1 [K05096; EC 2.7.10.1]
* Flt4 (107159792): vascular endothelial growth factor receptor 3 [K05097; EC 2.7.10.1]
* Kdr (107139241): vascular endothelial growth factor receptor 2 isoform X1 [K05098; EC 2.7.10.1]
* Met (107144489): hepatocyte growth factor receptor isoform X1 [K05099; EC 2.7.10.1]
* Mst1r (107143467): macrophage-stimulating protein receptor isoform X1 [K05100; EC 2.7.10.1]
* Ntrk3 (107148345): NT-3 growth factor receptor isoform X1 [K05101; EC 2.7.10.1]
* Ret (107153442): proto-oncogene tyrosine-protein kinase receptor Ret isoform X1 [K05126; EC 2.7.10.1]
* Grin1 (107159190): glutamate receptor ionotropic, NMDA 1 isoform X1 [K05208]
* Grin2a (107146628): glutamate receptor ionotropic, NMDA 2A [K05209]
* Grin2b (107152685): glutamate receptor ionotropic, NMDA 2B [K05210]
* Grin2c (107157872): glutamate receptor ionotropic, NMDA 2C [K05211]
* Grin2d (107151575): glutamate receptor ionotropic, NMDA 2D [K05212]
* 125610679: glutamate receptor ionotropic, NMDA 3A [K05213]
* Grin3b (107157402): glutamate receptor ionotropic, NMDA 3B [K05214]
* P2rx1 (107159362): P2X purinoceptor 1 isoform X3 [K05215]
* P2rx3 (107135377): P2X purinoceptor 3 [K05217]
* P2rx4 (107156422): P2X purinoceptor 4 [K05218]
* P2rx5 (107159363): P2X purinoceptor 5 isoform X1 [K05219]
* P2rx7 (107156424): P2X purinoceptor 7 isoform X1 [K05220]
* P2rx6 (107154693): P2X purinoceptor 6 [K05221]
* Vegfa (107143955): vascular endothelial growth factor A isoform X1 [K05448]
* Vegfc (107142701): vascular endothelial growth factor C [K05449]
* Vegfd (107144245): vascular endothelial growth factor D [K05449]
* Pdgfc (107141288): platelet derived growth factor C/D [K05450]
* Pdgfd (107145711): platelet derived growth factor C/D [K05450]
* Gdnf (107151107): glial cell derived neurotrophic factor [K05452]
* Hgf (107144587): hepatocyte growth factor isoform X1 [K05460]
* Drd5 (107139130): dopamine receptor D5 [K05840]
* Slc8a1 (107137334): sodium/calcium exchanger 1 isoform X12 [K05849]
* Slc8a2 (107151315): sodium/calcium exchanger 2 [K05849]
* Atp2b1 (107140019): plasma membrane calcium-transporting ATPase 1 isoform X1 [K05850; EC 7.2.2.10]
* Atp2b4 (107140699): plasma membrane calcium-transporting ATPase 4 isoform X1 [K05850; EC 7.2.2.10]
* Atp2b2 (107150077): plasma membrane calcium-transporting ATPase 2 isoform X1 [K05850; EC 7.2.2.10]
* Atp2b3 (107160292): plasma membrane calcium-transporting ATPase 3 isoform X1 [K05850; EC 7.2.2.10]
* Pln (107154957): cardiac phospholamban [K05852]
* Atp2a1 (107146890): sarcoplasmic/endoplasmic reticulum calcium ATPase 1 [K05853; EC 7.2.2.10]
* Atp2a2 (107156426): sarcoplasmic/endoplasmic reticulum calcium ATPase 2 [K05853; EC 7.2.2.10]
* Atp2a3 (107159393): sarcoplasmic/endoplasmic reticulum calcium ATPase 3 isoform X2 [K05853; EC 7.2.2.10]
* Plcd4 (107138699): 1-phosphatidylinositol 4,5-bisphosphate phosphodiesterase delta-4 isoform X1 [K05857; EC 3.1.4.11]
* Plcd1 (107145501): 1-phosphatidylinositol 4,5-bisphosphate phosphodiesterase delta-1 isoform X1 [K05857; EC 3.1.4.11]
* Plcd3 (107150677): 1-phosphatidylinositol 4,5-bisphosphate phosphodiesterase delta-3 isoform X1 [K05857; EC 3.1.4.11]
* Plcb3 (107135966): 1-phosphatidylinositol 4,5-bisphosphate phosphodiesterase beta-3 isoform X1 [K05858; EC 3.1.4.11]
* Plcb2 (107138232): 1-phosphatidylinositol 4,5-bisphosphate phosphodiesterase beta-2 isoform X1 [K05858; EC 3.1.4.11]
* Plcb1 (107145453): 1-phosphatidylinositol 4,5-bisphosphate phosphodiesterase beta-1 [K05858; EC 3.1.4.11]
* 107145524: 1-phosphatidylinositol 4,5-bisphosphate phosphodiesterase beta-4 isoform X3 [K05858; EC 3.1.4.11]
* Plcg2 (107150868): 1-phosphatidylinositol 4,5-bisphosphate phosphodiesterase gamma-2 isoform X2 [K05859; EC 3.1.4.11]
* Plce1 (107154413): 1-phosphatidylinositol 4,5-bisphosphate phosphodiesterase epsilon-1 isoform X1 [K05860; EC 3.1.4.11]
* Plcz1 (107152761): 1-phosphatidylinositol 4,5-bisphosphate phosphodiesterase zeta-1 [K05861; EC 3.1.4.11]
* 107146908: LOW QUALITY PROTEIN: voltage-dependent anion-selective channel protein 1-like [K05862]
* Vdac1 (107148006): voltage-dependent anion-selective channel protein 1 [K05862]
* Slc25a31 (107136662): ADP/ATP translocase 4 [K05863]
* Slc25a4 (107142667): ADP/ATP translocase 1 [K05863]
* Slc25a5 (107153003): ADP/ATP translocase 2 [K05863]
* Tnnc1 (107149643): troponin C, slow skeletal and cardiac muscles [K05865]
* Camk4 (107150398): calcium/calmodulin-dependent protein kinase type IV isoform X1 [K05869; EC 2.7.11.17]
* Ptk2b (107153900): protein-tyrosine kinase 2-beta isoform X3 [K05871; EC 2.7.10.2]
* Ppp3r1 (107137223): calcineurin subunit B type 1 [K06268]
* Ppp3r2 (107147622): calcineurin subunit B type 2 [K06268]
* Phka2 (107144258): phosphorylase kinase alpha/beta subunit [K07190]
* Phkb (107144892): phosphorylase kinase alpha/beta subunit [K07190]
* Phka1 (107155663): phosphorylase kinase alpha/beta subunit [K07190]
* Adcy1 (107146235): adenylate cyclase type 1 [K08041; EC 4.6.1.1]
* Adcy2 (107146314): adenylate cyclase type 2 [K08042; EC 4.6.1.1]
* Adcy3 (107137043): adenylate cyclase type 3 isoform X1 [K08043; EC 4.6.1.1]
* Adcy4 (107147463): adenylate cyclase type 4 isoform X1 [K08044; EC 4.6.1.1]
* Adcy7 (107144878): adenylate cyclase type 7 isoform X1 [K08047; EC 4.6.1.1]
* Adcy8 (107143016): adenylate cyclase type 8 isoform X1 [K08048; EC 4.6.1.1]
* Adcy9 (107146665): adenylate cyclase type 9 [K08049; EC 4.6.1.1]
* Tgfa (107137192): protransforming growth factor alpha isoform X1 [K08774]
* Camk1g (107140588): calcium/calmodulin-dependent protein kinase type 1G isoform X1 [K08794; EC 2.7.11.17]
* Camk1 (107150061): calcium/calmodulin-dependent protein kinase type 1 [K08794; EC 2.7.11.17]
* Camk1d (107150296): calcium/calmodulin-dependent protein kinase type 1D isoform X1 [K08794; EC 2.7.11.17]
* Ppif (107158131): peptidyl-prolyl cis-trans isomerase F, mitochondrial [K09565; EC 5.2.1.8]
* Nos1 (107156451): LOW QUALITY PROTEIN: nitric oxide synthase, brain [K13240; EC 1.14.13.39]
* Nos2 (107155278): nitric oxide synthase, inducible isoform X2 [K13241; EC 1.14.13.39]
* Nos3 (107148937): nitric oxide synthase, endothelial [K13242; EC 1.14.13.39]
* Pde1a (107138523): dual specificity calcium/calmodulin-dependent 3',5'-cyclic nucleotide phosphodiesterase 1A isoform X2 [K13755; EC 3.1.4.17]
* Pde1c (107146155): dual specificity Calcium/calmodulin-dependent 3',5'-cyclic nucleotide phosphodiesterase 1C isoform X7 [K13755; EC 3.1.4.17]
* Pde1b (107148831): dual specificity calcium/calmodulin-dependent 3',5'-cyclic nucleotide phosphodiesterase 1B isoform X1 [K13755; EC 3.1.4.17]
* Tpcn2 (107157035): two pore channel protein 2 isoform X2 [K14077]
* Vdac3 (107159648): voltage-dependent anion-selective channel protein 3 isoform X1 [K15041]
* Tfeb (107143632): transcription factor EB [K15590]
* Orai1 (107156415): calcium release-activated calcium channel protein 1 [K16056]
* Orai2 (107147062): protein orai-2 isoform X1 [K16057]
* Orai3 (107146967): protein orai-3 [K16058]
* Stim1 (107156938): stromal interaction molecule 1 isoform X1 [K16059]
* Vegfb (107135964): vascular endothelial growth factor B isoform X2 [K16858]
* Tpcn1 (107158658): two pore channel protein 1 [K16896]
* Nfatc2 (107137245): nuclear factor of activated T-cells, cytoplasmic 2 isoform X2 [K17332]
* Nfatc3 (107151069): nuclear factor of activated T-cells, cytoplasmic 3 [K17333]
* Nfatc4 (107147440): nuclear factor of activated T-cells, cytoplasmic 4 [K17334]
* Stim2 (107138929): stromal interaction molecule 2 isoform X1 [K18196]
* Fgf1 (107142266): fibroblast growth factor 1 isoform X2 [K18496]
* Prkcb (107146552): protein kinase C beta type isoform X1 [K19662; EC 2.7.11.13]
* Prkcg (107158898): protein kinase C gamma type [K19663; EC 2.7.11.13]
* Mcu (107154744): calcium uniporter protein, mitochondrial [K20858]
* Fgf23 (107154988): fibroblast growth factor 23 [K22428]
* 107161066: fibroblast growth factor 23-like [K22428]
* Fgf21 (107151276): fibroblast growth factor 21 [K22429]
* Fgf19 (107156888): fibroblast growth factor 19 [K22603]
* Sln (107145887): sarcolipin [K22642]
* 107158207: myoregulin [K22643]
* 107158220: myoregulin-like [K22643]
* Mst1 (107143474): hepatocyte growth factor-like protein [K23441]
* Casq2 (107156188): calsequestrin-2 [K23445]
* Hrc (107151259): sarcoplasmic reticulum histidine-rich calcium-binding protein [K23450]
* Casq1 (107147508): calsequestrin 1 [K23468]
* Arln (107156837): uncharacterized protein C4orf3 homolog [K26467]
* Erln (125610341): small integral membrane protein 6 [K26468]
